Fatty acid biosynthesis in Carnobacterium antarcticum
Subsystem of KBase model GCF_001483965.1, a genome-scale metabolic model of Carnobacterium antarcticum. It holds 18 reactions and 14 genes.
The model file names no subsystems; reactions are grouped by the subsystem or pathway that their identifiers have in BiGG, VMH, KEGG or MetaCyc, so a group may be only a fragment of its pathway.

1. biotin-carboxyl-carrier-protein:carbon-dioxide ligase (ADP-forming), EC 6.3.4.14
   ATP + H2CO3 + Holo-[carboxylase] <-> ADP + Phosphate + H+ + Carboxybiotin-carboxyl-carrier protein  (cytosol)
   Genes: NY10_RS02255 and NY10_RS10060 and NY10_RS02245

2. [Acyl-carrier-protein] acetyltransferase
   CoA + H+ + hexadecanoyl-acp <-> Palmitoyl-CoA + ACP  (cytosol)
   Genes: NY10_RS02230

3. Malonyl-CoA:[acyl-carrier-protein] S-malonyltransferase, EC 2.3.1.39, 2.3.1.85, 2.3.1.86
   H+ + Malonyl-CoA + ACP <-> CoA + Malonyl-acyl-carrierprotein-  (cytosol)
   Genes: NY10_RS02230

4. butyryl-[acyl-carrier protein]:malonyl-[acyl-carrier-protein] C-acyltransferase (decarboxylating), EC 2.3.1.179, 2.3.1.180, 2.3.1.41
   Butyryl-ACP + Malonyl-acyl-carrierprotein- -> CO2 + 3-Oxohexanoyl-[acp] + ACP  (cytosol)
   Genes: NY10_RS02215 and NY10_RS02240

5. (3R)-3-Hydroxyhexanoyl-[acyl-carrier-protein]:NADP+ oxidoreductase, EC 1.1.1.100, 2.3.1.85, 2.3.1.86
   NADP + D-3-Hydroxyhexanoyl-[acp] <-> NADPH + 3-Oxohexanoyl-[acp]  (cytosol)
   Genes: NY10_RS11890 and NY10_RS07460 and NY10_RS06145 and NY10_RS10790 and NY10_RS02235 and NY10_RS07230 and NY10_RS06795 and NY10_RS06160

6. acetyl-CoA:[acyl-carrier-protein] S-acetyltransferase, EC 2.3.1.179, 2.3.1.180, 2.3.1.38
   Acetyl-CoA + ACP <-> CoA + Acetyl-ACP  (cytosol)
   Genes: NY10_RS02215 and NY10_RS02240

7. Acyl-[acyl-carrier-protein]:malonyl-[acyl-carrier-protein] C-acyltransferase (decarboxylating), EC 2.3.1.179, 2.3.1.180, 2.3.1.41
   Malonyl-acyl-carrierprotein- + Acetyl-ACP -> CO2 + Acetoacetyl-ACP + ACP  (cytosol)
   Genes: NY10_RS02215 and NY10_RS02240

8. (3R)-3-Hydroxybutanoyl-[acyl-carrier protein]:NADP+ oxidoreductase, EC 1.1.1.100, 2.3.1.85, 2.3.1.86
   NADP + (R)-3-Hydroxybutanoyl-[acyl-carrier protein] <-> NADPH + Acetoacetyl-ACP  (cytosol)
   Genes: NY10_RS11890 and NY10_RS07460 and NY10_RS06145 and NY10_RS10790 and NY10_RS02235 and NY10_RS07230 and NY10_RS06795 and NY10_RS06160

9. hexanoyl-[acyl-carrier protein]:malonyl-[acyl-carrier-protein] C-acyltransferase (decarboxylating), EC 2.3.1.179, 2.3.1.180, 2.3.1.41
   H+ + Hexanoyl-ACP + Malonyl-acyl-carrierprotein- -> CO2 + 3-oxooctanoyl-acp + ACP  (cytosol)
   Genes: NY10_RS02215 and NY10_RS02240

10. (3R)-3-Hydroxyoctanoyl-[acyl-carrier-protein]:NADP+ oxidoreductase, EC 1.1.1.100, 2.3.1.85, 2.3.1.86
   NADP + (R)-3-Hydroxyoctanoyl-[acyl-carrier protein] <-> NADPH + H+ + 3-oxooctanoyl-acp  (cytosol)
   Genes: NY10_RS11890 and NY10_RS07460 and NY10_RS06145 and NY10_RS10790 and NY10_RS02235 and NY10_RS07230 and NY10_RS06795 and NY10_RS06160

11. Decanoyl-[acyl-carrier protein]:malonyl-[acyl-carrier-protein] C-acyltransferase (decarboxylating), EC 2.3.1.179, 2.3.1.180, 2.3.1.41
   Decanoyl-ACP + Malonyl-acyl-carrierprotein- -> CO2 + 3-oxododecanoyl-acp + ACP  (cytosol)
   Genes: NY10_RS02215 and NY10_RS02240

12. (3R)-3-Hydroxydodecanoyl-[acyl-carrier-protein]:NADP+ oxidoreductase, EC 1.1.1.100, 2.3.1.85, 2.3.1.86
   NADP + D-3-Hydroxydodecanoyl-[acp] <-> NADPH + 3-oxododecanoyl-acp  (cytosol)
   Genes: NY10_RS11890 and NY10_RS07460 and NY10_RS06145 and NY10_RS10790 and NY10_RS02235 and NY10_RS07230 and NY10_RS06795 and NY10_RS06160

13. dodecanoyl-[acyl-carrier-protein]:malonyl-[acyl-carrier-protein] C-acyltransferase (decarboxylating), EC 2.3.1.179, 2.3.1.180, 2.3.1.41
   Dodecanoyl-ACP + Malonyl-acyl-carrierprotein- -> CO2 + 3-oxotetradecanoyl-acp + ACP  (cytosol)
   Genes: NY10_RS02215 and NY10_RS02240

14. (3R)-3-Hydroxytetradecanoyl-[acyl-carrier-protein]:NADP+ oxidoreductase, EC 1.1.1.100, 2.3.1.85, 2.3.1.86
   NADP + HMA <-> NADPH + 3-oxotetradecanoyl-acp  (cytosol)
   Genes: NY10_RS11890 and NY10_RS07460 and NY10_RS06145 and NY10_RS10790 and NY10_RS02235 and NY10_RS07230 and NY10_RS06795 and NY10_RS06160

15. Tetradecanoyl-[acyl-carrier protein]:malonyl-[acyl-carrier-protein] C-acyltransferase (decarboxylating), EC 2.3.1.179, 2.3.1.180, 2.3.1.41
   Myristoyl-ACP + Malonyl-acyl-carrierprotein- -> CO2 + 3-oxohexadecanoyl-acp + ACP  (cytosol)
   Genes: NY10_RS02215 and NY10_RS02240

16. (3R)-3-Hydroxypalmitoyl-[acyl-carrier-protein]:NADP+ oxidoreductase, EC 1.1.1.100, 2.3.1.85, 2.3.1.86
   NADP + R-3-hydroxypalmitoyl-acyl-carrierprotein- <-> NADPH + 3-oxohexadecanoyl-acp  (cytosol)
   Genes: NY10_RS11890 and NY10_RS07460 and NY10_RS06145 and NY10_RS10790 and NY10_RS02235 and NY10_RS07230 and NY10_RS06795 and NY10_RS06160

17. Octanoyl-[acyl-carrier protein]:malonyl-[acyl-carrier-protein] C-acyltransferase (decarboxylating), EC 2.3.1.179, 2.3.1.180, 2.3.1.41
   Octanoyl-ACP + Malonyl-acyl-carrierprotein- -> CO2 + 3-oxodecanoyl-acp + ACP  (cytosol)
   Genes: NY10_RS02215 and NY10_RS02240

18. (3R)-3-Hydroxydecanoyl-[acyl-carrier-protein]:NADP+ oxidoreductase, EC 1.1.1.100, 2.3.1.85, 2.3.1.86
   NADP + (R)-3-Hydroxydecanoyl-[acyl-carrier protein] <-> NADPH + H+ + 3-oxodecanoyl-acp  (cytosol)
   Genes: NY10_RS11890 and NY10_RS07460 and NY10_RS06145 and NY10_RS10790 and NY10_RS02235 and NY10_RS07230 and NY10_RS06795 and NY10_RS06160

Genes: NY10_RS02215, NY10_RS02240, NY10_RS02255, NY10_RS10060, NY10_RS02245, NY10_RS02230, NY10_RS11890, NY10_RS07460, NY10_RS06145, NY10_RS10790, NY10_RS02235, NY10_RS07230, NY10_RS06795, NY10_RS06160